EMBL GEMs Arenibacter latericius DSM 15913: Reactions with no subsystem
Organism: Arenibacter latericius DSM 15913
22 reactions and 19 genes.

reaction | equation | compartment | EC | gene rule | PMID
Alcohol dehydrogenase (propanol) | NAD+ + 1-Propanol <-> H+ + NADH + Propanal | cytosol | 1.1.1.202 | WP_051254329.1 | -
Arsenate reductase (thioredoxin) | Arsenate + Reduced thioredoxin -> Arsenite + H2O + Oxidized thioredoxin | cytosol | 1.20.4.4 | WP_026811659.1 | -
4 carboxymuconolactone decarboxylase | 4-Carboxymuconolactone -> CO2 + H+ + 5-Oxo-4,5-dihydrofuran-2-acetate | cytosol | 4.1.1.44 | WP_026809633.1 | -
Oxygen Independent coproporphyrinogen-III oxidase | 2 S-Adenosyl-L-methionine + Coproporphyrinogen III + 2 NADPH + 2 Ferredoxin (oxidized form 4:2) -> 2 CO2 + 2 5'-Deoxyadenosine + 2 H+ + 2 L-Methionine + 2 NADP+ + Protoporphyrinogen IX + 2 Ferredoxin (reduced form 4:2) | cytosol | - | WP_026811227.1 | -
Biomass reaction | 0.000215957 10-Formyltetrahydrofolate + 0.497466 L-Alanine + 0.000215957 S-Adenosyl-L-methionine + 0.286451 L-Arginine + 0.233442 L-Asparagine + 0.233442 L-Aspartate + 52.4155 ATP + 0.00504062 Calcium + 0.00504062 Chloride + 0.000557809 CoA + 9.68419e-05 Co2+ + 0.129292 CTP + 0.000686609 Cu2+ + 0.0886878 L-Cysteine + 0.0253397 DATP + 0.0261638 DCTP + 0.0261638 DGTP + 0.0253397 DTTP + 0.000215957 FAD + 0.00650293 Fe2+ + 0.00756142 Fe3+ + 0.254849 L-Glutamine + 0.254849 L-Glutamate + 0.59329 Glycine + 0.208303 GTP + 47.0666 H2O + 0.0917461 L-Histidine + 0.281354 L-Isoleucine + 0.189029 Potassium + 0.436303 L-Leucine + 0.332324 L-Lysine + 0.148832 L-Methionine + 0.00840103 Magnesium + 0.000215957 5,10-Methylenetetrahydrofolate + 0.000669178 Mn2+ + 9.68419e-05 Menaquinol 8 + 0.00177318 NAD+ + 0.000432883 NADP+ + 0.179414 L-Phenylalanine + 0.214074 L-Proline + 0.000215957 Pyridoxal 5'-phosphate + 0.000215957 Riboflavin + 0.208977 L-Serine + 0.004201 Sulfate + 0.000215957 5,6,7,8-Tetrahydrofolate + 0.000215957 Thiamine diphosphate + 0.245675 L-Threonine + 0.0550478 L-Tryptophan + 0.133541 L-Tyrosine + 0.0968419 Undecaprenyl-diphospho-N-acetylmuramoyl-(N-acetylglucosamine)-L-ala-D-glu-meso-2,6-diaminopimeloyl-D-ala-D-ala + 0.139553 UTP + 0.409798 L-Valine + 0.000330231 Zinc -> 52.2462 ADP + 52.2462 H+ + 52.242 Phosphate + 0.749462 Diphosphate | cytosol | - | - | -
CYSS2 | O-Acetyl-L-serine + Thiosulfate -> Acetate + S-Sulfo-L-cysteine | cytosol | 2.5.1.47 | WP_026809733.1 | -
Cysteine transaminase irreversible | L-Glutamate + Mercaptopyruvate -> 2-Oxoglutarate + L-Cysteine | cytosol | 2.6.1.3 | WP_026811357.1 | -
3 hydroxyacyl CoA dehydratase  3 hydroxydodecanoyl CoA | (S)-3-Hydroxydodecanoyl-CoA <-> H2O + Trans Dodec 2 enoyl CoA | cytosol | - | - | -
3 hydroxyacyl CoA dehydrogenase  acetoacetyl CoA | Acetoacetyl-CoA + H+ + NADH <-> NAD+ + S 3 Hydroxybutyryl CoA | cytosol | - | WP_026808869.1 or WP_026811079.1 | -
3 hydroxyacyl CoA dehydratase  3 hydroxybutanoyl CoA | S 3 Hydroxybutyryl CoA <-> Crotonoyl-CoA + H2O | cytosol | - | - | -
Hydroxymethylglutaryl CoA synthase (ir) | Acetoacetyl-CoA + Acetyl-CoA + H2O -> CoA + H+ + Hydroxymethylglutaryl CoA | cytosol | 2.3.3.10 | - | -
Hydroxymethylglutaryl CoA reductase (ir) | 2 H+ + 2 NADPH + Hydroxymethylglutaryl CoA -> CoA + 2 NADP+ + R Mevalonate | cytosol | 1.1.1.34 | WP_026809821.1 | -
IMP cyclohydrolase | 5-Formamido-1-(5-phospho-D-ribosyl)imidazole-4-carboxamide -> H2O + IMP | cytosol | 3.5.4.10 | WP_026809841.1 | -
Acetohydroxy acid isomeroreductase | (S)-2-Acetolactate + H+ + NADPH -> (R)-2,3-Dihydroxy-3-methylbutanoate + NADP+ | cytosol | 1.1.1.86 | WP_026809239.1 | -
Nicotinate phosphoribosyltransferase | Nicotinate D-ribonucleotide + Diphosphate <-> H+ + Nicotinate + 5-Phospho-alpha-D-ribose 1-diphosphate | cytosol | - | WP_026810271.1 | -
Phosphoglycerate kinase | 3-Phospho-D-glyceroyl phosphate + ADP <-> 3-Phospho-D-glycerate + ATP | cytosol | - | WP_026810882.1 | -
Phosphoglycerate mutase | 3-Phospho-D-glycerate <-> D-Glycerate 2-phosphate | cytosol | 5.4.2.12 | WP_026811730.1 | -
PPGKr | D-Glucose 6-phosphate + H2O -> D-Glucose + Phosphate | cytosol | 3.1.3.9 | WP_026808415.1 | -
Xylose isomerase | D-Fructose -> D-Glucose | cytosol | 5.3.1.5 | WP_026809318.1 | -
Cystathionine g lyase | H2O + L Cystathionine -> 2-Oxobutanoate + L-Cysteine + Ammonium | cytosol | - | WP_026808637.1 | -
Cystathionine b lyase | H2O + L Cystathionine -> L-Homocysteine + Ammonium + Pyruvate | cytosol | - | WP_026810799.1 | -
Cystathionine b synthase | L-Homocysteine + L-Serine -> H2O + L Cystathionine | cytosol | - | WP_026811066.1 | -

Genes: WP_051254329.1, WP_026811659.1, WP_026809633.1, WP_026811227.1, WP_026809733.1, WP_026811357.1, WP_026808637.1, WP_026810799.1, WP_026811066.1, WP_026808869.1, WP_026811079.1, WP_026809821.1, WP_026809841.1, WP_026809239.1, WP_026810271.1, WP_026810882.1, WP_026811730.1, WP_026808415.1, WP_026809318.1